# RNA processing > pre-RNA splicing > U2-type-intron-specific major spliceosome > U2 small nuclear ribonucleoprotein particle (snRNP) > U2AF pre-RNA splicing auxiliary factor heterodimer > large subunit U2AF2/U2AF65

Organism: Marchantia polymorpha
Source: MapMan bin assignment (MapMan store resource 538)

Genes assigned to this bin (2):
- mapoly0038s0053
- mapoly0038s0101

Identifier: 16.1.1.2.10.2
Parent bin: RNA processing > pre-RNA splicing > U2-type-intron-specific major spliceosome > U2 small nuclear ribonucleoprotein particle (snRNP) > U2AF pre-RNA splicing auxiliary factor heterodimer
